α-linolenate biosynthesis I (plants and red algae)

Organism: Dioscorea rotundata
Source: DrotundataCyc enzyme list, placed on PMN pathways by enzyme name (computationally predicted pathway/genome database)

Steps:
1. a [glycerolipid]-linoleate + 2 reduced ferredoxin [iron-sulfur] cluster + dioxygen + 2 H+ => a [glycerolipid]-α-linolenate + 2 oxidized ferredoxin [iron-sulfur] cluster + 2 H2O (EC 1.14.19.35; RXN-9667)
   enzyme: linolenoyl-lipid 15-desaturase, encoded by DRNTG_13531, DRNTG_20801, DRNTG_20803, DRNTG_29336
2. a [glycerolipid]-linoleate + 2 ferrocytochrome b5 + dioxygen + 2 H+ => a [glycerolipid]-α-linolenate + 2 ferricytochrome b5 + 2 H2O (EC 1.14.19.25; RXN-16046)
   enzyme: linolenoyl-lipid 15-desaturase, encoded by DRNTG_13531, DRNTG_20801, DRNTG_20803, DRNTG_29336

Genes (4): DRNTG_13531, DRNTG_20801, DRNTG_20803, DRNTG_29336

Identifier: PWY-5997
Pathway class: α-Linolenate Biosynthesis
Linked pathways: a [glycerolipid]-α-linolenate -> arachidonate biosynthesis I (6-desaturase, lower eukaryotes)
Evidence in the reference record: computational

Summary (from the reference record of this pathway):
General Background α-linolenate (often refferred to as simply linolenate) is a polyunsaturated fatty acid (18:3) that is an important constituent of plant membranes. It is also known as an ω-3 fatty acid, referring to the position of the first double bond from the methyl end of the fatty acid. Seed oils are the richest sources of α-linolenate, especially those of rapeseed (canola), soybeans, walnuts, flaxseed (Linseed), perilla, chia and hemp. It is also common in the lipids that are found in thylakoid membranes in the green leaves of broadleaf plants, and in cyanobacteria and alga [PMID 4621688, 414660]. α-linolenate is an essential fatty acid for animals, and is considered an essential dietary requirement for all mammals. About This Pathway In all plant tissues, the major glycerolipids are first synthesized using only palmityl (16:0) and oleoyl (18:1) acyl groups, the products of the plastidic saturated fatty acid synthesis (see palmitate biosynthesis II (bacteria and plants), stearate biosynthesis II (plants) and oleate biosynthesis I (plants)). Subsequent desaturation of the fatty acids to the highly unsaturated forms typical of the membranes of plant cells is carried while they are already attached to lipids. Most of the oleoyl-[acp] is released from the [acp]-moiety and exported from the plastid to the endoplasmic reticulum (ER), and is converted to oleoyl-CoA in the process by the plastidic acyl-CoA synthetase. The oleoyl-CoA is incorporated into lipids, forming a 1,2-diacyl-sn-glycerol-3-phosphate, a diacylglycerol, and a phosphatidylcholine. Further desaturation of the oleoyl groups to linoleoyl groups in the ER occurrs while incorporated into lipids. The first step, which produces a lipid linoleoyl group, is catalyzed by the fatty acyl Δ15 desaturase (endoplasmic reticulum), encoded by the FAD2 gene. The second step, which produces a lipid α-linolenoyl group, is catalyzed by the FAD3-encoded fatty acyl Δ15 desaturase (endoplasmic reticulum). A smaller portion of the oleoyl-[acp] molecules can be incorporated into a 1,2-diacyl-sn-glycerol-3-phosphate and a diacylglycerol within the chloroplast. In this case, the desaturation to a lipid linoleoyl group occurs by a plastidic desaturase, which is encoded by the FAD6 gene, and further desaturation into a lipid α-linolenoyl group is catalyzed by two plastidic desaturases, encoded by the FAD7 and FAD8 genes [PMID 12232435, 11814526].
